Novobiocin biosynthesis - Denitrovibrio acetiphilus
KEGG pathway dap00401
Organism: Denitrovibrio acetiphilus (Prokaryotes > Bacteria > Deferribacterota > Denitrovibrio)
Genes are placed on KEGG's reference pathway by orthology. The organism may not use every step.
Class: Metabolism > Biosynthesis of other secondary metabolites

Reactions:
  L-Tyrosine <=> 3-(4-Hydroxyphenyl)pyruvate. L-Tyrosine + 2-Oxoglutarate <=> 3-(4-Hydroxyphenyl)pyruvate + L-Glutamate (R00734, EC 2.6.1.1, 2.6.1.9). Catalysed by aspartate aminotransferase: Dacet_1550; histidinol-phosphate aminotransferase: Dacet_2957.
  Prephenate => 3-(4-Hydroxyphenyl)pyruvate. Prephenate + NAD+ <=> 3-(4-Hydroxyphenyl)pyruvate + CO2 + NADH + H+ (R01728, EC 1.3.1.12). Catalysed by prephenate dehydrogenase: Dacet_2955.
